DUMP biosynthesis in Corallococcus llansteffanensis

Class: Pyrimidine metabolism. Proteins placed by automatic annotation (unreviewed entries).

Sub-pathway: dUMP from dCTP (dUTP route)
Step 2 of 2: dUTP diphosphatase (EC 3.6.1.23). Genes: dut (D7V93_43150, A0A3A8N439)
  dUTP + H2O = dUMP + diphosphate + H(+) [RHEA:10248]
